Gluconeogenesis in Mobilicoccus pelagius NBRC 104925

Class: Carbohydrate biosynthesis. Proteins placed by automatic annotation (unreviewed entries).

Member: phosphoenolpyruvate carboxykinase (GTP) (EC 4.1.1.32). Genes: pckG (MOPEL_135_02150, H5UW69)
  oxaloacetate + GTP = phosphoenolpyruvate + GDP + CO2 [RHEA:10388]
Member: glucose-6-phosphate isomerase (EC 5.3.1.9). Genes: pgi (MOPEL_130_01930, H5UV28)
  alpha-D-glucose 6-phosphate = beta-D-fructose 6-phosphate [RHEA:11816]
Member: triose-phosphate isomerase (EC 5.3.1.1). Genes: tpiA (MOPEL_096_01050, H5UTN9)
  D-glyceraldehyde 3-phosphate = dihydroxyacetone phosphate [RHEA:18585]
